225915.5 (emmamglass/ProbioticsAndWomensHealth): genome-scale metabolic model of Paenibacillus timonensis
File 225915.5.sbml in the GitHub repository emmamglass/ProbioticsAndWomensHealth.

The model has 1371 reactions, 1458 metabolites and 1589 genes. Metabolites by compartment: cytosol 1412, extracellular 46.
The model file names no subsystems; reactions are grouped by the subsystem or pathway that their identifiers have in BiGG, VMH, KEGG or MetaCyc, so a group may be only a fragment of its pathway.

Subsystems (reactions, genes):
- Reactions with no subsystem: 122, 309
- Purine metabolism: 87, 170
- Pyrimidine metabolism: 67, 80
- Exchange and demand reactions: 47, 0
- Fatty acid biosynthesis: 42, 35
- Porphyrin and chlorophyll metabolism: 39, 54
- Transport: 38, 0
- Arginine and proline metabolism: 35, 66
- Cysteine and methionine metabolism: 33, 41
- Glycolysis / Gluconeogenesis: 31, 60
- Glycine, serine and threonine metabolism: 31, 44
- Metabolism of xenobiotics by cytochrome P450: 30, 5
- Pentose phosphate pathway: 26, 49
- Amino sugar and nucleotide sugar metabolism: 23, 39
- Fructose and mannose metabolism: 23, 29
- Glycerophospholipid metabolism: 21, 25
- Galactose metabolism: 20, 41
- Pentose and glucuronate interconversions: 20, 26
- Phenylalanine, tyrosine and tryptophan biosynthesis: 20, 31
- Nicotinate and nicotinamide metabolism: 20, 35
- Fatty acid elongation: 20, 5
- Ubiquinone and other terpenoid-quinone biosynthesis: 19, 36
- Alanine, aspartate and glutamate metabolism: 19, 35
- Valine, leucine and isoleucine degradation: 18, 14
- Valine, leucine and isoleucine biosynthesis: 17, 21
- Starch and sucrose metabolism: 17, 45
- Folate biosynthesis: 16, 25
- Lysine biosynthesis: 16, 32
- Phenylalanine metabolism: 15, 23
- One carbon pool by folate: 15, 14
- Pantothenate and CoA biosynthesis: 14, 17
- Methane metabolism: 13, 15
- Glycerolipid metabolism: 12, 37
- Histidine metabolism: 12, 15
- Terpenoid backbone biosynthesis: 12, 19
- Riboflavin metabolism: 12, 19
- Glyoxylate and dicarboxylate metabolism: 11, 30
- Chlorocyclohexane and chlorobenzene degradation: 11, 8
- Tryptophan metabolism: 10, 15
- Pyruvate metabolism: 10, 32
- Sulfur metabolism: 10, 19
- Thiamine metabolism: 10, 13
- Nitrogen metabolism: 9, 29
- Propanoate metabolism: 9, 15
- Selenocompound metabolism: 9, 38
- Drug metabolism - other enzymes: 9, 14
- Glutathione metabolism: 8, 12
- Aminobenzoate degradation: 8, 16
- Peptidoglycan biosynthesis: 8, 22
- Vitamin B6 metabolism: 8, 11
- Tyrosine metabolism: 8, 7
- Citrate cycle (TCA cycle): 8, 20
- Benzoate degradation: 8, 15
- Chloroalkane and chloroalkene degradation: 7, 15
- Streptomycin biosynthesis: 7, 30
- Limonene and pinene degradation: 7, 9
- Inositol phosphate metabolism: 6, 19
- beta-Alanine metabolism: 6, 5
- Glucosinolate biosynthesis: 6, 1
- Sphingolipid metabolism: 5, 28
- Drug metabolism - cytochrome P450: 5, 5
- Fatty Acid Degradation: 5, 8
- Biotin metabolism: 5, 6
- Ascorbate and aldarate metabolism: 5, 11
- Steroid hormone biosynthesis: 5, 4
- Butanoate metabolism: 5, 3
- Phenylpropanoid biosynthesis: 4, 13
- Polycyclic aromatic hydrocarbon degradation: 4, 4
- Styrene degradation: 4, 7
- D-Glutamine and D-glutamate metabolism: 4, 7
- Monoterpenoid biosynthesis: 4, 1
- Geraniol degradation: 4, 2
- Taurine and hypotaurine metabolism: 3, 6
- Caprolactam degradation: 3, 9
- Retinol metabolism: 3, 3
- Nitrotoluene degradation: 3, 2
- Cyanoamino acid metabolism: 3, 12
- Fluorobenzoate degradation: 3, 3
- Carbon fixation in photosynthetic organisms: 3, 4
- alpha-Linolenic acid metabolism: 3, 1
- Lipoic acid metabolism: 3, 4
- Polyketide sugar unit biosynthesis: 2, 2
- Naphthalene degradation: 2, 3
- Carbon fixation pathways in prokaryotes: 2, 2
- molybdenum cofactor biosynthesis: 2, 10
- D-Alanine metabolism: 2, 6
- Butirosin and neomycin biosynthesis: 2, 6
- Aminoacyl-tRNA biosynthesis: 2, 5
- N-Glycan biosynthesis: 2, 4
- Biosynthesis of siderophore group nonribosomal peptides: 2, 2
- Xylene degradation: 2, 1
- Carotenoid biosynthesis: 2, 1
- Toluene degradation: 2, 2
- Arachidonic acid metabolism: 2, 2
- Sesquiterpenoid and triterpenoid biosynthesis: 2, 2
- Lipopolysaccharide biosynthesis: 2, 2
- lactose degradation II: 1, 8
- Phosphonate and phosphinate metabolism: 1, 3
- Glycosphingolipid biosynthesis - ganglio series: 1, 2
- Biosynthesis of type II polyketide products: 1, 1
- Biosynthesis of unsaturated fatty acids: 1, 22
- acetyl-CoA fermentation to butanoate II: 1, 1
- superpathway of seleno-compound metabolism: 1, 3
- Penicillin and cephalosporin biosynthesis: 1, 4
- Ether lipid metabolism: 1, 2
- Lysine degradation: 1, 1
- unsaturated, even numbered fatty acid beta-oxidation: 1, 1
- C5-Branched dibasic acid metabolism: 1, 2
- base-degraded thiamine salvage: 1, 1
- citrate lyase activation: 1, 1
- pyruvate fermentation to acetate and lactate I: 1, 6
- enterobacterial common antigen biosynthesis: 1, 2
- Biosynthesis of ansamycins: 1, 2
- superpathway of cytosolic glycolysis (plants), pyruvate dehydrogenase and TCA cycle: 1, 3
- beta-alanine biosynthesis II: 1, 2
- glycerol degradation V: 1, 3
- nylon-6 oligomer degradation: 1, 1
- Flavone and flavonol biosynthesis: 1, 1
- trehalose degradation I (low osmolarity): 1, 1
- cyanate degradation: 1, 5
- Ethylbenzene degradation: 1, 1
- dTDP-3-acetamido-alpha-D-fucose biosynthesis: 1, 1
- S-methyl-5'-thioadenosine degradation III: 1, 1
- superpathway of (Kdo)2-lipid A biosynthesis: 1, 1
- fatty acid beta-oxidation II (peroxisome): 1, 2
- Steroid degradation: 1, 1
- Isoflavonoid biosynthesis: 1, 1
- nitrate reduction I (denitrification): 1, 0
- L-lysine biosynthesis I: 1, 0
- poly(ribitol phosphate) wall teichoic acid biosynthesis I (B. subtilis): 1, 0
- iron reduction and absorption: 1, 0
- L-methionine biosynthesis IV (archaea): 1, 0
- oleoresin monoterpene volatiles biosynthesis: 1, 0
- rubber biosynthesis: 1, 0
- nitrite-dependent anaerobic methane oxidation: 1, 0
- assimilatory sulfate reduction II: 1, 0

Biomass reaction Biomass Reaction: 0.4 Protein biosynthesis + 0.15 RNA transcription + 0.05 DNA replication + 0.05 Lipid + 0.2 Cell Wall polymer + 0.2 Cofactor Pool + 20 H2O + 20 ATP => Biomass + 20 ADP + 20 Phosphate